Pathway: Pantothenate and CoA biosynthesis - Pseudochrobactrum algeriensis
KEGG pathway pscq00770
Organism: Pseudochrobactrum algeriensis (Prokaryotes > Bacteria > Alphaproteobacteria > Pseudochrobactrum)
Derived from the reference map by orthology, which does not show that the pathway is active here.
Only part of this genome's gene assignments is listed here.
Class: Metabolism > Metabolism of cofactors and vitamins

[Coenzyme A biosynthesis, pantothenate => CoA (module M00120, complete in this genome)]
(1) Pantothenate => D-4'-Phosphopantothenate. ATP + Pantothenate <=> ADP + D-4'-Phosphopantothenate (R03018, EC 2.7.1.33). Catalysed by type I pantothenate kinase: coaA (KHQ08_17250).
(2) D-4'-Phosphopantothenate => (R)-4'-Phosphopantothenoyl-L-cysteine. CTP + D-4'-Phosphopantothenate + L-Cysteine <=> CMP + Diphosphate + (R)-4'-Phosphopantothenoyl-L-cysteine (R04231, EC 6.3.2.5). Catalysed by phosphopantothenoylcysteine decarboxylase / phosphopantothenate---cysteine ligase: coaBC (KHQ08_13990).
(3) (R)-4'-Phosphopantothenoyl-L-cysteine => Pantetheine 4'-phosphate. (R)-4'-Phosphopantothenoyl-L-cysteine <=> Pantetheine 4'-phosphate + CO2 (R03269, EC 4.1.1.36). Catalysed by phosphopantothenoylcysteine decarboxylase / phosphopantothenate---cysteine ligase: coaBC.
(4) Pantetheine 4'-phosphate <=> Dephospho-CoA. ATP + Pantetheine 4'-phosphate <=> Diphosphate + Dephospho-CoA (R03035, EC 2.7.7.3). Catalysed by pantetheine-phosphate adenylyltransferase: coaD (KHQ08_07850).
(5) Dephospho-CoA => CoA. ATP + Dephospho-CoA <=> ADP + CoA (R00130, EC 2.7.1.24). Catalysed by dephospho-CoA kinase: coaE (KHQ08_17160).

[Pantothenate biosynthesis, valine/L-aspartate => pantothenate (module M00119, partly present)]
(1) L-Valine <=> 3-Methyl-2-oxobutanoic acid. L-Valine + 2-Oxoglutarate <=> 3-Methyl-2-oxobutanoic acid + L-Glutamate (R01214, EC 2.6.1.42). Catalysed by branched-chain amino acid aminotransferase: KHQ08_11415.
(2) 3-Methyl-2-oxobutanoic acid => 2-Dehydropantoate. 5,10-Methylenetetrahydrofolate + 3-Methyl-2-oxobutanoic acid + H2O <=> Tetrahydrofolate + 2-Dehydropantoate (R01226, EC 2.1.2.11). Catalysed by 3-methyl-2-oxobutanoate hydroxymethyltransferase: panB (KHQ08_06440).
(3) 2-Dehydropantoate <=> (R)-Pantoate. Reaction R02472.
(4) New starting compound: L-Aspartate => beta-Alanine. Reaction R00489.
(5) (R)-Pantoate + beta-Alanine => Pantothenate. ATP + (R)-Pantoate + beta-Alanine <=> AMP + Diphosphate + Pantothenate (R02473, EC 6.3.2.1). Catalysed by pantoate--beta-alanine ligase: panC (KHQ08_06435).

[Further reactions]
  3-Aminopropanal => beta-Alanine. 3-Aminopropanal + NAD+ + H2O <=> beta-Alanine + NADH + H+ (R00904, EC 1.2.1.3). Catalysed by aldehyde dehydrogenase (NAD+): KHQ08_01795, KHQ08_01925, KHQ08_03480.
  Pantetheine 4'-phosphate <=> Dephospho-CoA. Dephospho-CoA + H2O <=> Pantetheine 4'-phosphate + AMP (R03036, EC 3.6.1.9). Catalysed by nucleoside triphosphate diphosphatase: mazG (KHQ08_09250).
  CoA + Apo-[acyl-carrier protein] => Acyl-carrier protein + Adenosine 3',5'-bisphosphate. CoA + Apo-[acyl-carrier protein] <=> Adenosine 3',5'-bisphosphate + Acyl-carrier protein (R01625, EC 2.7.8.7). Catalysed by holo-[acyl-carrier protein] synthase: acpS (KHQ08_06385).
  Pyruvate => (S)-2-Acetolactate. (S)-2-Acetolactate + CO2 <=> 2 Pyruvate (R00226, EC 2.2.1.6). Catalysed by acetolactate synthase I/III small subunit: ilvN (KHQ08_11660).
  (S)-2-Acetolactate => (R)-2,3-Dihydroxy-3-methylbutanoate. (R)-2,3-Dihydroxy-3-methylbutanoate + NADP+ <=> (S)-2-Acetolactate + NADPH + H+ (R04439, EC 1.1.1.86). Catalysed by ketol-acid reductoisomerase: ilvC (KHQ08_11625).
  (R)-2,3-Dihydroxy-3-methylbutanoate => 3-Methyl-2-oxobutanoic acid. (R)-2,3-Dihydroxy-3-methylbutanoate <=> 3-Methyl-2-oxobutanoic acid + H2O (R04441, EC 4.2.1.9). Catalysed by dihydroxy-acid dehydratase: ilvD (KHQ08_02390).
  5,6-Dihydrouracil <=> Uracil. 5,6-Dihydrouracil + NAD+ <=> Uracil + NADH + H+ (R00977, EC 1.3.1.1). Catalysed by dihydropyrimidine dehydrogenase (NAD+) subunit PreA: preA (KHQ08_03010).
  5,6-Dihydrouracil => 3-Ureidopropionate. 5,6-Dihydrouracil + H2O <=> 3-Ureidopropionate (R02269, EC 3.5.2.2). Catalysed by dihydropyrimidinase: hydA (KHQ08_02995).
  Pantetheine => Pantetheine 4'-phosphate. ATP + Pantetheine <=> ADP + Pantetheine 4'-phosphate (R02971, EC 2.7.1.33). Catalysed by type I pantothenate kinase: coaA.
  N-((R)-Pantothenoyl)-L-cysteine => (R)-4'-Phosphopantothenoyl-L-cysteine. ATP + N-((R)-Pantothenoyl)-L-cysteine <=> ADP + (R)-4'-Phosphopantothenoyl-L-cysteine (R04391, EC 2.7.1.33). Catalysed by type I pantothenate kinase: coaA.

[Modules complete in this genome]
  Valine/isoleucine biosynthesis, pyruvate => valine / 2-oxobutanoate => isoleucine (M00019)
  Pyrimidine degradation, uracil => beta-alanine, thymine => 3-aminoisobutanoate (M00046)
  Coenzyme A biosynthesis, pantothenate => CoA (M00120)
